A KEGG organism pathway
Organism: Novilysobacter avium (Prokaryotes > Bacteria > other Gammaproteobacteria > Novilysobacter)
Genes are placed on KEGG's reference pathway by orthology. The organism may not use every step.

Interactions and regulation (reference wiring, genes placed by orthology):
* Key: -> activation, -| inhibition, => induced expression, =| repressed expression, --- binding, -+- dissociation, ..> indirect effect, -/- lost interaction, ... state change.
* Orthophosphate is linked to phoR (relation type not given)
* phoR -> phoB (phosphorylation)
* phoB => INQ42_03710 [ALP]
* Magnesium cation is linked to INQ42_01595 [phoQ] (relation type not given)
* INQ42_01595 [phoQ] -> INQ42_01590 [phoP] (phosphorylation)
* Polymyxin B is linked to INQ42_01595 [phoQ] (relation type not given)
* glnD -> INQ42_12120 [glnB]
* INQ42_02875 [pilS] -> the complex of INQ42_02870 [pilR] + INQ42_03970 [rpoN] (phosphorylation)
* the complex of INQ42_02870 [pilR] + INQ42_03970 [rpoN] => INQ42_09835 [pilA]/INQ42_09840 [pilA]
* the complex of INQ42_10285 [pilJ] + INQ42_10280 [chpA] + INQ42_10290 [pilI] -> pilG; pilH/INQ42_10295 [pilH] (phosphorylation)
* INQ42_10280 [chpA] -> INQ42_10275 [chpB] (phosphorylation)
* INQ42_10275 [chpB] -| INQ42_10285 [pilJ] (demethylation)

Genes:
* phoR (INQ42_09420): phosphate regulon sensor histidine kinase PhoR [K07636; EC 2.7.13.3]
* phoB (INQ42_09415): phosphate regulon transcriptional regulator PhoB [K07657]
* INQ42_03710: alkaline phosphatase [K01077; EC 3.1.3.1]
* pstS (INQ42_08605): phosphate ABC transporter substrate-binding protein PstS [K02040]
* INQ42_01595: two-component sensor histidine kinase [K07637; EC 2.7.13.3]
* INQ42_01590: response regulator transcription factor [K07660]
* INQ42_09110: DegQ family serine endoprotease [K04771; EC 3.4.21.107]
* INQ42_11580: Do family serine endopeptidase [K04771; EC 3.4.21.107]
* INQ42_07710: TolC family protein [K07796]
* INQ42_07715: efflux RND transporter periplasmic adaptor subunit [K07798]
* INQ42_07720: efflux RND transporter permease subunit [K07787]
* INQ42_11425: COX15/CtaA family protein [K02259; EC 1.17.99.9]
* dnaA (INQ42_00005): chromosomal replication initiator protein DnaA [K02313]
* INQ42_09605: D-alanyl-D-alanine carboxypeptidase family protein [K07260; EC 3.4.17.14]
* INQ42_11830: response regulator transcription factor [K08083]
* INQ42_12805: ATP-binding cassette domain-containing protein [K09697; EC 7.2.2.4]
* INQ42_12810: ABC transporter permease [K09696]
* INQ42_06135: response regulator [K07689]
* csrA (INQ42_08430): carbon storage regulator CsrA [K03563]
* INQ42_11860: beta-lactamase family protein [K01467; EC 3.5.2.6]
* glnD (INQ42_08775): [protein-PII] uridylyltransferase [K00990; EC 2.7.7.59]
* INQ42_12120: P-II family nitrogen regulator [K04751]
* glnA (INQ42_00400): type I glutamate--ammonia ligase [K01915; EC 6.3.1.2]
* INQ42_00435: acetyl-CoA C-acetyltransferase [K00626; EC 2.3.1.9]
* INQ42_05380: acetyl-CoA C-acyltransferase [K00626; EC 2.3.1.9]
* INQ42_02875: HAMP domain-containing histidine kinase [K02668; EC 2.7.13.3]
* INQ42_02870: sigma-54-dependent Fis family transcriptional regulator [K02667]
* INQ42_03970: RNA polymerase factor sigma-54 [K03092]
* INQ42_09835: pilin [K02650]
* INQ42_09840: pilin [K02650]
* INQ42_10285: methyl-accepting chemotaxis protein [K02660]
* INQ42_10290: purine-binding chemotaxis protein CheW [K02659]
* INQ42_10280: Hpt domain-containing protein [K06596]
* pilG (INQ42_10300): twitching motility response regulator PilG [K02657]
* pilH (INQ42_07470): twitching motility response regulator PilH [K02658]
* INQ42_10295: response regulator [K02658]
* INQ42_10275: chemotaxis protein [K06597]
* INQ42_10270: chemotaxis protein CheW [K06598]
* crp (INQ42_10760): cAMP-activated global transcriptional regulator CRP [K10914]
* petA (INQ42_04305): ubiquinol-cytochrome c reductase iron-sulfur subunit [K00411; EC 7.1.1.8]
* INQ42_04310: cytochrome bc complex cytochrome b subunit [K00412]
* INQ42_04315: cytochrome c1 [K00413]
* ccoN (INQ42_10875): cytochrome-c oxidase, cbb3-type subunit I [K00404; EC 7.1.1.9]
* ccoO (INQ42_10880): cytochrome-c oxidase, cbb3-type subunit II [K00405]
* INQ42_10885: cbb3-type cytochrome c oxidase subunit 3 [K00407]
* ccoP (INQ42_10890): cytochrome-c oxidase, cbb3-type subunit III [K00406]
* cydB (INQ42_07610): cytochrome d ubiquinol oxidase subunit II [K00426; EC 7.1.1.7]
* INQ42_02040: TolC family outer membrane protein [K12340]
* INQ42_08545: TolC family protein [K12340]
* INQ42_08290: polysaccharide biosynthesis/export family protein [K01991]

Name of this pathway: Two-component system - Novilysobacter avium
KEGG pathway lavi02020
Class: Environmental Information Processing > Signal transduction

Two-component signal transduction systems enable bacteria to sense, respond, and adapt to changes in their environment or in their intracellular state. Each two-component system consists of a sensor protein-histidine kinase (HK) and a response regulator (RR). In the prototypical two-component pathway, the sensor HK phosphorylates its own conserved His residue in response to a signal(s) in the environment. Subsequently, the phosphoryl group of HK is transferred onto a specific Asp residue on the RR. The activated RR can then effect changes in cellular physiology, often by regulating gene expression. Two-component pathways thus often enable cells to sense and respond to stimuli by inducing changes in transcription.
